Homologous recombination - Nitrosococcus oceani
KEGG pathway noc03440
Organism: Nitrosococcus oceani (Prokaryotes > Bacteria > other Gammaproteobacteria > Nitrosococcus)
Genes are placed on KEGG's reference pathway by orthology. The organism may not use every step.
Class: Genetic Information Processing > Replication and repair

## Genes
- Noc_1189: exonuclease RecJ [K07462; EC 3.1.-.-]
- Noc_3023: single-strand binding protein [K03111]
- Noc_0018: DNA replication and repair protein RecF [K03629]
- Noc_0794: DNA replication and repair protein RecO [K03584]
- Noc_2595: DNA replication and repair protein RecR [K06187]
- Noc_0924: RecA protein [K03553]
- Noc_0554: DNA polymerase A [K02335; EC 2.7.7.7]
- Noc_0139: Holliday junction DNA helicase subunit RuvA [K03550]
- Noc_0140: Holliday junction DNA helicase subunit RuvB [K03551; EC 5.6.2.4]
- Noc_0138: Holliday junction endonuclease RuvC [K01159; EC 3.1.21.10]
- Noc_1216: ATP-dependent DNA helicase RecG [K03655; EC 5.6.2.4]
- Noc_0057: conserved hypothetical protein [K03655; EC 5.6.2.4]
- Noc_0995: Helicase RecD/TraA [K03581; EC 3.1.11.5]
- Noc_0846: DNA polymerase III, alpha subunit [K02337; EC 2.7.7.7]
- Noc_0002: DNA polymerase III, beta subunit [K02338; EC 2.7.7.7]
- Noc_2593: DNA polymerase III, gamma subunit / DNA polymerase III, tau subunit [K02343; EC 2.7.7.7]
- Noc_2663: DNA polymerase III, delta subunit [K02340; EC 2.7.7.7]
- Noc_1659: DNA polymerase III, delta prime subunit [K02341; EC 2.7.7.7]
- Noc_2814: DNA polymerase III, epsilon subunit [K02342; EC 2.7.7.7]
- Noc_0636: Exonuclease [K02342; EC 2.7.7.7]
- Noc_0288: DNA polymerase III chi subunit, HolC [K02339; EC 2.7.7.7]
- Noc_0028: Primosomal protein n [K04066; EC 5.6.2.4]
